Selenocompound metabolism - Methylocapsa sp. D3K7
KEGG pathway medk00450
Organism: Methylocapsa sp. D3K7 (Prokaryotes > Bacteria > Alphaproteobacteria > Methylocapsa)
Projected from a reference pathway through KEGG orthologs, so not all of it need apply to this organism.
Class: Metabolism > Metabolism of other amino acids

Reactions
* L-Selenocysteine => L-Alanine + Hydrogen selenide. L-Selenocysteine + Reduced acceptor <=> Hydrogen selenide + L-Alanine + Acceptor (R03599, EC 4.4.1.16). Catalysed by cysteine desulfurase / selenocysteine lyase: QEV83_02020, QEV83_04250, QEV83_10520.
* Selenate => Adenylyl selenate. ATP + Selenate <=> Diphosphate + Adenylyl selenate (R04929, EC 2.7.7.4). Catalysed by bifunctional enzyme CysN/CysC: cysN (QEV83_03690); sulfate adenylyltransferase subunit 2: cysD (QEV83_03695).
* L-Selenocystathionine => Selenohomocysteine. L-Selenocystathionine + H2O <=> Selenohomocysteine + Ammonia + Pyruvate (R04941, EC 4.4.1.13). Catalysed by cysteine-S-conjugate beta-lyase: metC (QEV83_09930).
* Selenohomocysteine => L-Selenomethionine. Selenohomocysteine + 5-Methyltetrahydropteroyltri-L-glutamate <=> L-Selenomethionine + Tetrahydropteroyltri-L-glutamate (R09365, EC 2.1.1.13). Catalysed by 5-methyltetrahydrofolate--homocysteine methyltransferase: metH (QEV83_18050).
* L-Selenomethionine => Methaneselenol. L-Selenomethionine + H2O <=> Methaneselenol + Ammonia + 2-Oxobutanoate (R04770, EC 4.4.1.11). Catalysed by methionine-gamma-lyase: QEV83_11350.
* L-Selenomethionine => Selenomethionyl-tRNA(Met). ATP + L-Selenomethionine + tRNA(Met) <=> AMP + Diphosphate + Selenomethionyl-tRNA(Met) (R04773, EC 6.1.1.10). Catalysed by methionyl-tRNA synthetase: metG (QEV83_00885).
* Selenite => Hydrogen selenide. Hydrogen selenide + 3 NADP+ + 3 H2O <=> Selenite + 3 NADPH + 5 H+ (R03596, EC 1.8.1.9). Catalysed by thioredoxin reductase (NADPH): QEV83_04465, trxB (QEV83_07565), QEV83_15955.
* Methylselenic acid => Methaneselenol. 2 NADPH + 2 H+ + Methylselenic acid <=> 2 NADP+ + 2 H2O + Methaneselenol (R09372, EC 1.8.1.9). Catalysed by thioredoxin reductase (NADPH): QEV83_04465, trxB, QEV83_15955.
